Lipoprotein biosynthesis (N-acyl transfer) in Stieleria maiorica

Class: Protein modification. Proteins placed by automatic annotation (unreviewed entries).

Member: apolipoprotein N-acyltransferase (EC 2.3.1.269). Genes: lnt_1 (Mal15_31560, A0A5B9MG65), lnt_2 (Mal15_47400, A0A5B9MHR4)
  N-terminal S-1,2-diacyl-sn-glyceryl-L-cysteinyl-[lipoprotein] + a glycerophospholipid = N-acyl-S-1,2-diacyl-sn-glyceryl-L-cysteinyl-[lipoprotein] + a 2-acyl-sn-glycero-3-phospholipid + H(+) [RHEA:48228]
